Protein lipoylation via exogenous pathway in Jeotgalibaca porci

Class: Protein modification. Proteins placed by automatic annotation (unreviewed entries).

Sub-pathway: protein N(6)-(lipoyl)lysine from lipoate
Step 1 of 2: lipoate--protein ligase (EC 6.3.1.20). Genes: G7058_02995 (A0A6G7WFT5)
  L-lysyl-[lipoyl-carrier protein] + (R)-lipoate + ATP = N(6)-[(R)-lipoyl]-L-lysyl-[lipoyl-carrier protein] + AMP + diphosphate + H(+) [RHEA:49288]
